Organism: Thalassovita mediterranea. Proteins placed by automatic annotation (unreviewed entries).

Sub-pathway: menaquinol from 1,4-dihydroxy-2-naphthoate
Step 2 of 2: demethylmenaquinone methyltransferase (EC 2.1.1.163); 2-methoxy-6-polyprenyl-1,4-benzoquinol methylase (EC 2.1.1.201). Genes: ubiE (TM5383_01553, A0A0P1HBX7)
  a 2-demethylmenaquinol + S-adenosyl-L-methionine = a menaquinol + S-adenosyl-L-homocysteine + H(+) [RHEA:42640]
  a 2-methoxy-6-(all-trans-polyprenyl)benzene-1,4-diol + S-adenosyl-L-methionine = a 5-methoxy-2-methyl-3-(all-trans-polyprenyl)benzene-1,4-diol + S-adenosyl-L-homocysteine + H(+) [RHEA:28286]

Pathway: menaquinone biosynthesis (quinol/quinone metabolism) in Thalassovita mediterranea.
